Organism: Beta vulgaris subsp. vulgaris
Source: MapMan bin assignment (MapMan store resource 534)

Genes assigned to this bin (2):
- bv3_053660_mrxf
- bv4_072830_guzr

MapMan bin: Protein biosynthesis > ribosome biogenesis > rRNA biosynthesis > post-transcriptional rRNA modification > methylation > C/D small nucleolar ribonucleoprotein (snoRNP) rRNA methylation complex > methyltransferase component Nop1/fibrillarin
Identifier: 17.1.1.2.1.5.1
Parent bin: Protein biosynthesis > ribosome biogenesis > rRNA biosynthesis > post-transcriptional rRNA modification > methylation > C/D small nucleolar ribonucleoprotein (snoRNP) rRNA methylation complex
